MapMan bin: DNA damage response > homologous recombination repair (HR) > repair factor (MDC1)
Species: Chenopodium quinoa
Database: MapMan bin assignment (MapMan store resource 546)
Identifier: 14.3.3
Parent bin: DNA damage response > homologous recombination repair (HR)

Genes assigned to this bin (2):
- aur62040727-ra
- aur62042844-ra
